Riboflavin/FAD biosynthesis in Shinella HZN7

Genome GCF_001652565.1 (Alphaproteobacteria); 8 of 12 orthologous groups present.

- ribA, GTP cyclohydrolase II (COG0807; EC 3.5.4.25): shn_RS04175 (WP_064329289.1, 366 aa)
  GTP + 4 H2O = 2,5-diamino-6-hydroxy-4-(5-phosphoribosylamino)-pyrimidine + formate + 2 phosphate + 3 H(+)
- ArfB, 2-amino-5-formylamino-6-ribosylaminopyrimidin-4-one 5'-monophosphate deformylase (COG1402; EC 3.5.1.102): shn_RS15635 (WP_064331222.1, 263 aa), shn_RS17120 (WP_064331488.1, 266 aa), shn_RS27485 (WP_064333730.1, 233 aa)
  2-amino-5-formylamino-6-(5-phospho-D-ribosylamino)pyrimidin-4(3H)-one + H2O = 2,5-diamino-6-(1-D-ribosylamino)pyrimidin-4(3H)-one 5'-phosphate + formate + H(+)
- RibD1, Diaminohydroxyphosphoribosylaminopyrimidine deaminase (COG0117; EC 3.5.4.26): shn_RS06620 (WP_245337374.1, 418 aa)
  2,5-diamino-6-hydroxy-4-(5-phosphoribosylamino)-pyrimidine + H2O + H(+) = 5-amino-6-(5-phospho-D-ribosylamino)uracil + NH4(+)
- RibD2, 5-amino-6-(5-phosphoribosylamino)uracil reductase (COG1985; EC 1.1.1.193): shn_RS06620 (WP_245337374.1, 418 aa)
  5-amino-6-(5-phospho-D-ribitylamino)uracil + NADP(+) = 5-amino-6-(5-phospho-D-ribosylamino)uracil + NADPH + H(+)
- RibB, 3,4-dihydroxy-2-butanone 4-phosphate synthase (COG0108; EC 4.1.99.12): shn_RS04175 (WP_064329289.1, 366 aa)
  D-ribulose 5-phosphate = (2S)-2-hydroxy-3-oxobutyl phosphate + formate + H(+)
- RibE, 6,7-dimethyl-8-ribityllumazine synthase (COG0054; EC 2.5.1.78): shn_RS06640 (WP_064329707.1, 153 aa), shn_RS12000 (WP_064330609.1, 158 aa)
  (2S)-2-hydroxy-3-oxobutyl phosphate + 5-amino-6-(D-ribitylamino)uracil = 6,7-dimethyl-8-(1-D-ribityl)lumazine + phosphate + 2 H2O + H(+)
- RibC, Riboflavin synthase (COG0307; EC 2.5.1.9): shn_RS06625 (WP_064329704.1, 205 aa)
  2 6,7-dimethyl-8-(1-D-ribityl)lumazine + H(+) = 5-amino-6-(D-ribitylamino)uracil + riboflavin
- RibF1, FAD synthase (COG0196; EC 2.7.7.2): shn_RS03640 (WP_064329196.1, 326 aa)
  FMN + ATP + H(+) = FAD + diphosphate
Not found in this genome: gch3 (COG2429), RibCA (COG1731), RifK (COG1339), RibL (COG0615)
